Organism: Persephonella marina EX-H1. Proteins placed by automatic annotation (unreviewed entries).

Member: glycerol-3-phosphate dehydrogenase [NAD(P)(+)] (EC 1.1.1.94); glycerol-3-phosphate dehydrogenase (NAD(+)) (EC 1.1.1.8). Genes: gpsA (PERMA_1482, C0QRF4)
  sn-glycerol 3-phosphate + NAD(+) = dihydroxyacetone phosphate + NADH + H(+) [RHEA:11092]
  sn-glycerol 3-phosphate + NADP(+) = dihydroxyacetone phosphate + NADPH + H(+) [RHEA:11096]

Pathway: glycerophospholipid metabolism (membrane lipid metabolism) in Persephonella marina EX-H1.
